A KEGG organism pathway
Organism: Leishmania panamensis (Eukaryotes > Protists > Euglenozoa > Kinetoplasts)
Projected from a reference pathway through KEGG orthologs, so not all of it need apply to this organism.
Only part of this genome's gene assignments is listed here.

Reactions:
* Riboflavin => FMN. ATP + Riboflavin <=> ADP + FMN (R00549, EC 2.7.1.26). Catalysed by riboflavin kinase: LPMP_343010.
* FMN => FAD. ATP + FMN <=> Diphosphate + FAD (R00161, EC 2.7.7.2). Catalysed by FAD synthetase: LPMP_280270.

Name of this pathway: Riboflavin metabolism - Leishmania panamensis
KEGG pathway lpan00740
Class: Metabolism > Metabolism of cofactors and vitamins
